Redox homeostasis > enzymatic reactive oxygen scavenging > glutathione peroxidase
Triticum aestivum, MapMan bin assignment (PLAZA 5.0)

Identifier: 10.2.3
Parent bin: Redox homeostasis > enzymatic reactive oxygen scavenging

Genes assigned to this bin (14):
- LOC123160997 (phospholipid hydroperoxide glutathione peroxidase 1, chloroplastic)
- LOC123097394 (probable glutathione peroxidase 4)
- LOC123055295 (probable phospholipid hydroperoxide glutathione peroxidase)
- LOC542974 (probable phospholipid hydroperoxide glutathione peroxidase)
- LOC123047500 (probable phospholipid hydroperoxide glutathione peroxidase)
- LOC123191121 (probable phospholipid hydroperoxide glutathione peroxidase)
- LOC123167327 (phospholipid hydroperoxide glutathione peroxidase 1, chloroplastic)
- LOC123091950 (probable glutathione peroxidase 4)
- LOC123046367 (probable phospholipid hydroperoxide glutathione peroxidase)
- TraesCS6D03G0559900
- TraesCS6B03G0805800
- LOC123085882 (probable glutathione peroxidase 4)
- TraesCS6A03G0669900
- LOC123151337 (phospholipid hydroperoxide glutathione peroxidase 1, chloroplastic)
